MapMan bin: Multi-process regulation > phosphatidylinositol and inositol phosphate system > biosynthesis > phosphatidylinositol kinase activities > phosphatidylinositol 4-phosphate 5-kinase (PIP5K)
Species: Zea mays
Database: MapMan bin assignment (MapMan store resource 537)
Identifier: 27.6.1.4.2
Parent bin: Multi-process regulation > phosphatidylinositol and inositol phosphate system > biosynthesis > phosphatidylinositol kinase activities

Genes assigned to this bin (17):
LOC100216938 LOC100281652 LOC100283871 LOC100304265 LOC100381628 LOC100383415 LOC100384635 LOC103626132 LOC103634775 LOC103635048 LOC103635065 LOC103643394 LOC103643864 LOC103643872 LOC103647104 LOC103652279 Zm00001d034691
